Organism: Chitinophaga parva. Proteins placed by automatic annotation (unreviewed entries).

Sub-pathway: D-alanine from L-alanine
Step 1 of 1: alanine racemase (EC 5.1.1.1). Genes: DCC81_05445 (A0A2T7BMQ8)
  L-alanine = D-alanine [RHEA:20249]

Pathway: D-alanine biosynthesis (amino-acid biosynthesis) in Chitinophaga parva.
